1,4-dihydroxy-2-naphthoate biosynthesis in Halorhabdus utahensis DSM 12940

Class: Quinol/quinone metabolism. Proteins placed by automatic annotation (unreviewed entries).

Sub-pathway: 1,4-dihydroxy-2-naphthoate from chorismate
Step 2 of 7: 2-succinyl-5-enolpyruvyl-6-hydroxy-3-cyclohexene-1-carboxylic-acid synthase (EC 2.2.1.9). Genes: menD (Huta_0815, C7NUA3)
  isochorismate + 2-oxoglutarate + H(+) = 5-enolpyruvoyl-6-hydroxy-2-succinyl-cyclohex-3-ene-1-carboxylate + CO2 [RHEA:25593]
Step 4 of 7: o-succinylbenzoate synthase (EC 4.2.1.113). Genes: menC (Huta_0393, C7NRE3)
  (1R,6R)-6-hydroxy-2-succinyl-cyclohexa-2,4-diene-1-carboxylate = 2-succinylbenzoate + H2O [RHEA:10196]
Step 6 of 7: 1,4-dihydroxy-2-naphthoyl-CoA synthase (EC 4.1.3.36). Genes: menB (Huta_0395, C7NRE5)
  2-succinylbenzoyl-CoA + H(+) = 1,4-dihydroxy-2-naphthoyl-CoA + H2O [RHEA:26562]
